A KEGG organism pathway
Organism: Mogibacterium diversum (Prokaryotes > Bacteria > Clostridia > Mogibacterium)
Genes are placed on KEGG's reference pathway by orthology. The organism may not use every step.

Reactions:
  D-Fructose 1,6-bisphosphate => D-Fructose 6-phosphate. D-Fructose 1,6-bisphosphate + H2O <=> D-Fructose 6-phosphate + Orthophosphate (R00762, EC 3.1.3.11). Catalysed by fructose-1,6-bisphosphatase III: C5Q96_04785.
  D-Fructose 1,6-bisphosphate <=> D-Glyceraldehyde 3-phosphate. D-Fructose 1,6-bisphosphate <=> Glycerone phosphate + D-Glyceraldehyde 3-phosphate (R01068, EC 4.1.2.13). Catalysed by fructose-bisphosphate aldolase, class II: C5Q96_00905, fba (C5Q96_01220).
  D-Glyceraldehyde 3-phosphate <=> Glycerone phosphate (R01015, EC 5.3.1.1). Catalysed by triosephosphate isomerase (TIM): C5Q96_03110.
  D-Fructose 1-phosphate <=> Glycerone phosphate + D-Glyceraldehyde (R02568, EC 4.1.2.13). Catalysed by fructose-bisphosphate aldolase, class II: C5Q96_00905, fba.
  L-Fuculose 1-phosphate => (S)-Lactaldehyde + Glycerone phosphate. L-Fuculose 1-phosphate <=> Glycerone phosphate + (S)-Lactaldehyde (R02262, EC 4.1.2.17). Catalysed by L-fuculose-phosphate aldolase: C5Q96_00970.
  D-Allose 6-phosphate <=> D-Allulose 6-phosphate (R09030, EC 5.3.1.6). Catalysed by ribose 5-phosphate isomerase B: rpiB (C5Q96_07315).

This pathway is Fructose and mannose metabolism - Mogibacterium diversum.
KEGG pathway mdv00051
Class: Metabolism > Carbohydrate metabolism
